Pathway: Riboflavin metabolism - Mycobacterium gallinarum
KEGG pathway mgau00740
Organism: Mycobacterium gallinarum (Prokaryotes > Bacteria > Actinomycetota > Mycobacterium)
Genes are placed on KEGG's reference pathway by orthology. The organism may not use every step.
Class: Metabolism > Metabolism of cofactors and vitamins

[Riboflavin biosynthesis, plants and bacteria, GTP => riboflavin/FMN/FAD (module M00125, partly present)]
1. GTP => 2,5-Diamino-6-(5-phospho-D-ribosylamino)pyrimidin-4(3H)-one. GTP + 4 H2O <=> Formate + 2,5-Diamino-6-(5-phospho-D-ribosylamino)pyrimidin-4(3H)-one + 2 Orthophosphate (R00425, EC 3.5.4.25). Catalysed by 3,4-dihydroxy 2-butanone 4-phosphate synthase / GTP cyclohydrolase II: ribAB (MGALJ_11890), ribA1 (MGALJ_23680).
2. 2,5-Diamino-6-(5-phospho-D-ribosylamino)pyrimidin-4(3H)-one => 5-Amino-6-(5'-phosphoribosylamino)uracil. 2,5-Diamino-6-(5-phospho-D-ribosylamino)pyrimidin-4(3H)-one + H2O <=> 5-Amino-6-(5'-phosphoribosylamino)uracil + Ammonia (R03459, EC 3.5.4.26). Catalysed by diaminohydroxyphosphoribosylaminopyrimidine deaminase / 5-amino-6-(5-phosphoribosylamino)uracil reductase: ribD (MGALJ_11810).
3. 5-Amino-6-(5'-phosphoribosylamino)uracil => 5-Amino-6-(5'-phospho-D-ribitylamino)uracil. 5-Amino-6-(5'-phospho-D-ribitylamino)uracil + NADP+ <=> 5-Amino-6-(5'-phosphoribosylamino)uracil + NADPH + H+ (R03458, EC 1.1.1.193). Catalysed by diaminohydroxyphosphoribosylaminopyrimidine deaminase / 5-amino-6-(5-phosphoribosylamino)uracil reductase: ribD.
4. 5-Amino-6-(5'-phospho-D-ribitylamino)uracil => 5-Amino-6-(1-D-ribitylamino)uracil. Reaction R07280. No gene is listed for this step.
5. New starting compound: D-Ribulose 5-phosphate => L-3,4-Dihydroxybutan-2-one 4-phosphate. D-Ribulose 5-phosphate <=> L-3,4-Dihydroxybutan-2-one 4-phosphate + Formate (R07281, EC 4.1.99.12). Catalysed by 3,4-dihydroxy 2-butanone 4-phosphate synthase / GTP cyclohydrolase II: ribAB, ribA1.
6. 5-Amino-6-(1-D-ribitylamino)uracil + L-3,4-Dihydroxybutan-2-one 4-phosphate => 6,7-Dimethyl-8-(D-ribityl)lumazine. 5-Amino-6-(1-D-ribitylamino)uracil + L-3,4-Dihydroxybutan-2-one 4-phosphate <=> 6,7-Dimethyl-8-(D-ribityl)lumazine + 2 H2O + Orthophosphate (R04457, EC 2.5.1.78). Catalysed by 6,7-dimethyl-8-ribityllumazine synthase: ribE_2 (MGALJ_11900).
7. 6,7-Dimethyl-8-(D-ribityl)lumazine => Riboflavin. 2 6,7-Dimethyl-8-(D-ribityl)lumazine <=> Riboflavin + 5-Amino-6-(1-D-ribitylamino)uracil (R00066, EC 2.5.1.9). Catalysed by riboflavin synthase: ribE_1 (MGALJ_11880).
8. Riboflavin => FMN. ATP + Riboflavin <=> ADP + FMN (R00549, EC 2.7.1.26). Catalysed by riboflavin kinase / FMN adenylyltransferase: ribF (MGALJ_08200).
9. FMN => FAD. ATP + FMN <=> Diphosphate + FAD (R00161, EC 2.7.7.2). Catalysed by riboflavin kinase / FMN adenylyltransferase: ribF.

[Further reactions]
Reduced FMN => Dimethylbenzimidazole. Reduced FMN + Oxygen <=> Dimethylbenzimidazole + D-Erythrose 4-phosphate + H2O (R09083, EC 1.13.11.79). Catalysed by 5,6-dimethylbenzimidazole synthase: MGALJ_38700.
FMN => Reduced FMN. Reduced FMN + NADP+ <=> FMN + NADPH + H+ (R05706, EC 1.5.1.38). Catalysed by FMN reductase: MGALJ_26280.
